A KEGG organism pathway
Organism: Rhodoferax sediminis CHu59-6-5 (Prokaryotes > Bacteria > Betaproteobacteria > Rhodoferax)
Projected from a reference pathway through KEGG orthologs, so not all of it need apply to this organism.

Reaction sequence 1
1) L-Glutamate => L-Glutamyl-tRNA(Glu). tRNA(Glu) + L-Glutamate + ATP <=> L-Glutamyl-tRNA(Glu) + Diphosphate + AMP (R05578, EC 6.1.1.17). Catalysed by glutamyl-tRNA synthetase: EUB48_16790.
2) L-Glutamyl-tRNA(Glu) => (S)-4-Amino-5-oxopentanoate. L-Glutamyl-tRNA(Glu) + NADPH + H+ <=> (S)-4-Amino-5-oxopentanoate + tRNA(Glu) + NADP+ (R04109, EC 1.2.1.70). Catalysed by glutamyl-tRNA reductase: EUB48_04640.
3) (S)-4-Amino-5-oxopentanoate => 5-Aminolevulinate. 5-Aminolevulinate <=> (S)-4-Amino-5-oxopentanoate (R02272, EC 5.4.3.8). Catalysed by glutamate-1-semialdehyde 2,1-aminomutase: hemL (EUB48_18065).
4) 5-Aminolevulinate => Porphobilinogen. 2 5-Aminolevulinate <=> Porphobilinogen + 2 H2O (R00036, EC 4.2.1.24). Catalysed by porphobilinogen synthase: hemB (EUB48_20265).
5) Porphobilinogen => Hydroxymethylbilane. 4 Porphobilinogen + H2O <=> Hydroxymethylbilane + 4 Ammonia (R00084, EC 2.5.1.61). Catalysed by hydroxymethylbilane synthase: EUB48_17570.
6) Hydroxymethylbilane => Uroporphyrinogen III. Hydroxymethylbilane <=> Uroporphyrinogen III + H2O (R03165, EC 4.2.1.75). Catalysed by uroporphyrinogen-III synthase: EUB48_17565.
7) Uroporphyrinogen III => Coproporphyrinogen III. Uroporphyrinogen III <=> Coproporphyrinogen III + 4 CO2 (R03197, EC 4.1.1.37). Catalysed by uroporphyrinogen decarboxylase: EUB48_01670.
8) Coproporphyrinogen III => Protoporphyrinogen IX. Coproporphyrinogen III + Oxygen <=> Protoporphyrinogen IX + 2 CO2 + 2 H2O (R03220, EC 1.3.3.3). Catalysed by coproporphyrinogen III oxidase: EUB48_10845. Alternatively: Coproporphyrinogen III + 2 S-Adenosyl-L-methionine <=> Protoporphyrinogen IX + 2 CO2 + 2 L-Methionine + 2 5'-Deoxyadenosine (R06895, EC 1.3.98.3). Catalysed by oxygen-independent coproporphyrinogen III oxidase: hemN (EUB48_19780).
9) Protoporphyrinogen IX => Protoporphyrin. Protoporphyrinogen IX + 3 Acceptor <=> Protoporphyrin + 3 Reduced acceptor (R12605, EC 1.3.99.-). Catalysed by protoporphyrinogen IX oxidase: EUB48_20260.
10) Protoporphyrin => Heme. Protoporphyrin + Fe2+ <=> Heme + 2 H+ (R00310, EC 4.98.1.1). Catalysed by protoporphyrin/coproporphyrin ferrochelatase: EUB48_08290.

Reaction sequence 2
1) Cob(II)yrinate a,c diamide => Adenosyl cobyrinate a,c diamide. 2 ATP + 2 Cob(II)yrinate a,c diamide + [Reduced NADPH---hemoprotein reductase] <=> 2 Triphosphate + 2 Adenosyl cobyrinate a,c diamide + [Oxidized NADPH---hemoprotein reductase] (R12184, EC 2.5.1.17). Catalysed by cob(I)alamin adenosyltransferase: EUB48_20995; cob(I)alamin adenosyltransferase: cobO (EUB48_03075), cobO (EUB48_08730).
2) Adenosyl cobyrinate a,c diamide => Adenosyl cobyrinate hexaamide. Adenosyl cobyrinate a,c diamide + 4 L-Glutamine + 4 ATP + 4 H2O <=> Adenosyl cobyrinate hexaamide + 4 L-Glutamate + 4 Orthophosphate + 4 ADP (R05225, EC 6.3.5.10). Catalysed by adenosylcobyric acid synthase: EUB48_03055, EUB48_08765.
3) Adenosyl cobyrinate hexaamide => Adenosyl cobinamide. ATP + Adenosyl cobyrinate hexaamide + (R)-1-Aminopropan-2-ol <=> ADP + Orthophosphate + Adenosyl cobinamide (R07302, EC 6.3.1.10). Catalysed by adenosylcobinamide-phosphate synthase: cobD (EUB48_03065), EUB48_06335.
4) Adenosyl cobinamide => Adenosyl cobinamide phosphate. Adenosyl cobinamide + ATP <=> Adenosyl cobinamide phosphate + ADP (R05221, EC 2.7.1.156). Catalysed by adenosylcobinamide kinase / adenosylcobinamide-phosphate guanylyltransferase: EUB48_03095. Alternatively: Adenosyl cobinamide + GTP <=> Adenosyl cobinamide phosphate + GDP (R06558, EC 2.7.1.156). Catalysed by adenosylcobinamide kinase / adenosylcobinamide-phosphate guanylyltransferase: EUB48_03095.
* Alternative to steps 3-4: Adenosyl cobyrinate hexaamide => Adenosyl cobinamide phosphate. Adenosyl cobyrinate hexaamide + D-1-Aminopropan-2-ol O-phosphate + ATP <=> Adenosyl cobinamide phosphate + ADP + Orthophosphate (R06529, EC 6.3.1.10). Catalysed by adenosylcobinamide-phosphate synthase: cobD, EUB48_06335.
5) Adenosyl cobinamide phosphate => Adenosine-GDP-cobinamide. Adenosyl cobinamide phosphate + GTP <=> Adenosine-GDP-cobinamide + Diphosphate (R05222, EC 2.7.7.62). Catalysed by adenosylcobinamide kinase / adenosylcobinamide-phosphate guanylyltransferase: EUB48_03095.
6) New starting compound: Dimethylbenzimidazole => N1-(5-Phospho-alpha-D-ribosyl)-5,6-dimethylbenzimidazole. Nicotinate D-ribonucleotide + Dimethylbenzimidazole <=> Nicotinate + N1-(5-Phospho-alpha-D-ribosyl)-5,6-dimethylbenzimidazole + H+ (R04148, EC 2.4.2.21). Catalysed by nicotinate-nucleotide--dimethylbenzimidazole phosphoribosyltransferase: cobT (EUB48_03050).
7) N1-(5-Phospho-alpha-D-ribosyl)-5,6-dimethylbenzimidazole => alpha-Ribazole. N1-(5-Phospho-alpha-D-ribosyl)-5,6-dimethylbenzimidazole + H2O <=> alpha-Ribazole + Orthophosphate (R04594, EC 3.1.3.73). Catalysed by alpha-ribazole phosphatase: EUB48_03040.
8) Adenosine-GDP-cobinamide + alpha-Ribazole => Cobamide coenzyme. Cobamide coenzyme + GMP <=> Adenosine-GDP-cobinamide + alpha-Ribazole (R05223, EC 2.7.8.26). Catalysed by adenosylcobinamide-GDP ribazoletransferase: EUB48_03045.

Further reactions
* Uroporphyrinogen III => Precorrin 2. 2 S-Adenosyl-L-methionine + Uroporphyrinogen III <=> 2 S-Adenosyl-L-homocysteine + Precorrin 2 (R03194, EC 2.1.1.107). Catalysed by uroporphyrin-III C-methyltransferase: cobA (EUB48_14230); uroporphyrin-III C-methyltransferase: EUB48_17560.
* Sirohydrochlorin => Cobalt-sirohydrochlorin. Sirohydrochlorin + Cobalt ion <=> Cobalt-sirohydrochlorin + 2 H+ (R05807, EC 4.99.1.3). Catalysed by sirohydrochlorin cobaltochelatase: EUB48_10110.
* Cobyrinate => Cob(II)yrinate a,c diamide. Cobyrinate + 2 L-Glutamine + 2 ATP + 2 H2O <=> Cob(II)yrinate a,c diamide + 2 L-Glutamate + 2 ADP + 2 Orthophosphate (R05815, EC 6.3.5.11). Catalysed by cobyrinic acid a,c-diamide synthase: EUB48_03105, EUB48_08700.
* Hydrogenobyrinate => Hydrogenobyrinate a,c diamide. Hydrogenobyrinate + 2 L-Glutamine + 2 ATP + 2 H2O <=> Hydrogenobyrinate a,c diamide + 2 Orthophosphate + 2 L-Glutamate + 2 ADP (R05224, EC 6.3.5.9). Catalysed by cobyrinic acid a,c-diamide synthase: EUB48_03105, EUB48_08700.
* Hydrogenobyrinate a,c diamide => Cob(II)yrinate a,c diamide. Hydrogenobyrinate a,c diamide + Cobalt ion + ATP + H2O <=> Cob(II)yrinate a,c diamide + Orthophosphate + ADP + H+ (R05227, EC 6.6.1.2). Catalysed by cobaltochelatase CobS: EUB48_15030; cobaltochelatase CobT: EUB48_15035.
* Coproporphyrin III => Fe-coproporphyrin III. Fe-coproporphyrin III + 2 H+ <=> Coproporphyrin III + Fe2+ (R11329, EC 4.99.1.9). Catalysed by protoporphyrin/coproporphyrin ferrochelatase: EUB48_08290.
* Cob(I)yrinate a,c diamide => Adenosyl cobyrinate a,c diamide. Cob(I)yrinate a,c diamide + ATP <=> Adenosyl cobyrinate a,c diamide + Triphosphate (R05220, EC 2.5.1.17). Catalysed by cob(I)alamin adenosyltransferase: EUB48_20995; cob(I)alamin adenosyltransferase: cobO.
* Uroporphyrinogen I => Coproporphyrinogen I. Uroporphyrinogen I <=> Coproporphyrinogen I + 4 CO2 (R04972, EC 4.1.1.37). Catalysed by uroporphyrinogen decarboxylase: EUB48_01670.
* Fe2+ => Fe3+. Oxygen + 4 Fe2+ + 4 H+ <=> 4 Fe3+ + 2 H2O (R00078, EC 1.16.3.1). Catalysed by bacterioferritin: EUB48_04775, bfr (EUB48_12390).
* Heme => Heme O. Heme + H2O + trans,trans-Farnesyl diphosphate <=> Heme O + Diphosphate (R07411, EC 2.5.1.141). Catalysed by heme o synthase: EUB48_17785.
* Heme O => Heme A. Heme O + H2O + 2 Acceptor <=> Heme A + 2 Reduced acceptor (R07412, EC 1.17.99.9). Catalysed by heme a synthase: EUB48_17790.
* Heme => Biliverdin-IX-delta + Fe2+. Heme + 3 Reduced acceptor + 3 Oxygen <=> Biliverdin-IX-delta + CO + Fe2+ + 3 Acceptor + 3 H2O (R11816, EC 1.14.99.58). Catalysed by heme oxygenase (biliverdin-IX-beta and delta-forming): EUB48_13785.
* Heme => Biliverdin-IX-beta + Fe2+. Heme + 3 Reduced acceptor + 3 Oxygen <=> Biliverdin-IX-beta + CO + Fe2+ + 3 Acceptor + 3 H2O (R11817, EC 1.14.99.58). Catalysed by heme oxygenase (biliverdin-IX-beta and delta-forming): EUB48_13785.
* Cob(I)alamin => Cobamide coenzyme. ATP + Cob(I)alamin <=> Triphosphate + Cobamide coenzyme (R01492, EC 2.5.1.17). Catalysed by cob(I)alamin adenosyltransferase: EUB48_20995; cob(I)alamin adenosyltransferase: cobO.
* Cobinamide => Adenosyl cobinamide. ATP + Cobinamide <=> Triphosphate + Adenosyl cobinamide (R07268, EC 2.5.1.17). Catalysed by cob(I)alamin adenosyltransferase: EUB48_20995; cob(I)alamin adenosyltransferase: cobO.

Compounds on the reference map, across all species
L-Glutamate; Heme; Glycine; L-Threonine; Cobamide coenzyme; 5-Aminolevulinate; Bilirubin; Biliverdin; Cytochrome c; Cob(II)alamin; Siroheme; Cob(I)alamin; Porphobilinogen; Aquacob(III)alamin; Hydroxymethylbilane; Uroporphyrinogen III; Protoporphyrinogen IX; Hemoglobin; Chlorophyllide; Protoporphyrin; Precorrin 2; Uroporphyrin III; 4,5-Dioxopentanoate; Cyanocobalamin; Protochlorophyllide; L-Glutamyl-tRNA(Glu); Transferrin[Fe(II)]2; Dimethylbenzimidazole; Transferrin[Fe(III)]2; (R)-1-Aminopropan-2-ol; Coproporphyrinogen III; Aminoimidazole ribotide; Magnesium protoporphyrin; (S)-4-Amino-5-oxopentanoate; D-1-Aminopropan-2-ol O-phosphate; Magnesium protoporphyrin monomethyl ester; N1-(5-Phospho-alpha-D-ribosyl)-5,6-dimethylbenzimidazole; Chlorophyll a; Chlorophyll b; Uroporphyrinogen I; Uroporphyrin I; Coproporphyrinogen I; Coproporphyrin I; Coproporphyrin III; Precorrin 3A; Cobyrinate; Cobinamide; alpha-Ribazole; Coenzyme F430; Sirohydrochlorin; Apoferritin; Apotransferrin; Oxyhemoglobin; Myoglobin; Cytochrome a; Catalase; Peroxidase; (3Z)-Phycocyanobilin; Bilirubin beta-diglucuronide; L-Urobilinogen; I-Urobilinogen; D-Urobilinogen; L-Urobilin; Urobilin; D-Urobilin; Pheophytin a; Bacteriopheophytin; (3Z)-Phycoerythrobilin; (3Z)-Phytochromobilin; Precorrin 6Y; Precorrin 6X; Hydrogenobyrinate; Precorrin 3B; Precorrin 4; Precorrin 8X; Precorrin 5; Hydrogenobyrinate a,c diamide; Cob(II)yrinate a,c diamide; Cob(I)yrinate a,c diamide; Adenosyl cobyrinate a,c diamide; Adenosyl cobyrinate hexaamide; Adenosyl cobinamide; Adenosyl cobinamide phosphate; Adenosine-GDP-cobinamide; Bacteriochlorophyll a; Bacteriochlorophyll b; Cobalt-sirohydrochlorin; Cobalt-precorrin 4; Cobalt-precorrin 6; Cobalt-dihydro-precorrin 6; Cobalt-precorrin 8; 15,16-Dihydrobiliverdin; 13(1)-Hydroxy-magnesium-protoporphyrin IX 13-monomethyl ester; 13(1)-Oxo-magnesium-protoporphyrin IX 13-monomethyl ester; Divinylprotochlorophyllide; Divinyl chlorophyllide a; Divinylchlorophyll a; Zn-Bacteriochlorophyll a; L-Threonine O-3-phosphate; Fe2+; Fe3+; Heme A; Heme O; Cobalt-precorrin 5A; Cobalt-precorrin 5B; Cobalt-precorrin 7; 7(1)-Hydroxychlorophyllide a; Chlorophyllide b; Cobalt-factor III; Pheophorbide a; Red chlorophyll catabolite; Pyropheophorbide a; Primary fluorescent chlorophyll catabolite; 7(1)-Hydroxychlorophyll a; 3-Vinylbacteriochlorophyllide a; 3-Hydroxyethylbacteriochlorophyllide a; 3-Hydroxyethylchlorophyllide a; Bacteriochlorophyllide a; Bacteriochlorophyllide b; 8-Ethyl-12-methyl-3-vinylbacteriochlorophyllide d; Bacteriochlorophyllide d; Bacteriochlorophyllide c; Bacteriochlorophyll d; Bacteriochlorophyll c; Ferritin; 5-Oxo-delta-bilirubin; Geranylgeranyl bacteriochlorophyllide a; Fe-coproporphyrin III; 8,12-Diethyl-3-vinylbacteriochlorophyllide d; 12-Ethyl-8-propyl-3-vinylbacteriochlorophyllide d; 12-Ethyl-8-isobutyl-3-vinylbacteriochlorophyllide d; 8-Ethyl-12-methylbacteriochlorophyllide d; 8,12-Diethylbacteriochlorophyllide d; 12-Ethyl-8-propylbacteriochlorophyllide d; 12-Ethyl-8-isobutylbacteriochlorophyllide d; Geranylgeranyl bacteriochlorophyllide b; Nickel-sirohydrochlorin; Nickel-sirohydrochlorin a,c-diamide; 15,17(3)-Seco-F430-17(3)-acid; Bacteriochlorophyllide e; Biliverdin-IX-delta; Biliverdin-IX-beta; 5-Hydroxybenzimidazole; 12,18-Didecarboxysiroheme; Dihydro-heme d1; Heme d1; 5-Methoxybenzimidazole; 5-Methoxy-6-methylbenzimidazole

The pathway described above: Porphyrin metabolism - Rhodoferax sediminis CHu59-6-5
KEGG pathway rhf00860
Class: Metabolism > Metabolism of cofactors and vitamins

Porphyrins are a group of chemical compounds with the backbone ring structure consisting of four linked pyrrole units. Metal complexes of porphyrins, as well as those of corrinoids with the one-carbon shorter ring structure, play important biological roles. They include iron-containing heme, magnesium-containing chlorophyll, nickel-containing coenzyme F430 and cobalt-containing cobamide (such as vitamin B12 coenzyme) as shown in this map.

Modules complete in this genome
* Heme biosynthesis, plants and bacteria, glutamate => heme (M00121)
* Cobalamin biosynthesis, cobyrinate a,c-diamide => cobalamin (M00122)

Related pathways
* Purine metabolism; Alanine, aspartate and glutamate metabolism; Glycine, serine and threonine metabolism; Riboflavin metabolism
